Aromatic amino acid biosynthesis in Nakamurella multipartita DSM 44233

Genome GCF_000024365.1 (Actinomycetota); 17 of 23 orthologous groups present.

- AroG2, 3-deoxy-D-arabino-heptulosonate 7-phosphate (DAHP) synthase (COG3200; EC 2.5.1.54): NAMU_RS15935 (WP_015748422.1, 462 aa)
  D-erythrose 4-phosphate + phosphoenolpyruvate + H2O = 7-phospho-2-dehydro-3-deoxy-D-arabino-heptonate + phosphate
- AroB, 3-dehydroquinate synthetase (COG0337; EC 4.2.3.4): NAMU_RS21320 (WP_015749409.1, 371 aa)
  7-phospho-2-dehydro-3-deoxy-D-arabino-heptonate = 3-dehydroquinate + phosphate
- AroQ, 3-dehydroquinate dehydratase (COG0757; EC 4.2.1.10): NAMU_RS20305 (WP_015749212.1, 165 aa)
  3-dehydroquinate = 3-dehydroshikimate + H2O
- AroE, Shikimate 5-dehydrogenase (COG0169; EC 1.1.1.25): NAMU_RS14295 (WP_015748110.1, 273 aa), NAMU_RS16280 (WP_015748490.1, 279 aa), NAMU_RS20320 (WP_015749214.1, 277 aa), NAMU_RS26525 (WP_015750413.1, 274 aa), NAMU_RS30390 (WP_217180776.1, 160 aa), NAMU_RS30395 (WP_217180777.1, 155 aa)
  shikimate + NADP(+) = 3-dehydroshikimate + NADPH + H(+)
- AroK, Shikimate kinase (COG0703; EC 2.7.1.71): NAMU_RS21325 (WP_015749410.1, 179 aa), NAMU_RS28545 (WP_281023820.1, 392 aa)
  shikimate + ATP = 3-phosphoshikimate + ADP + H(+)
- AroA, 5-enolpyruvylshikimate-3-phosphate synthase (COG0128; EC 2.5.1.19): NAMU_RS06910 (WP_015746693.1, 428 aa)
  3-phosphoshikimate + phosphoenolpyruvate = 5-O-(1-carboxyvinyl)-3-phosphoshikimate + phosphate
- AroC, Chorismate synthase (COG0082; EC 4.2.3.5): NAMU_RS21330 (WP_281023781.1, 405 aa)
  5-O-(1-carboxyvinyl)-3-phosphoshikimate = chorismate + phosphate
- PheA, Chorismate mutase (COG1605; EC 5.4.99.5): NAMU_RS06270 (WP_015746570.1, 125 aa)
  chorismate = prephenate
- PheA2, Prephenate dehydratase (COG0077; EC 4.2.1.51): NAMU_RS01075 (WP_012814126.1, 314 aa)
  prephenate + H(+) = 3-phenylpyruvate + CO2 + H2O
- TyrA, Prephenate dehydrogenase (COG0287; EC 1.3.1.12): NAMU_RS02640 (WP_083785643.1, 344 aa)
  prephenate + NAD(+) = 3-(4-hydroxyphenyl)pyruvate + CO2 + NADH
- TrpE, Anthranilate/para-aminobenzoate synthases component I (COG0147): NAMU_RS15195 (WP_052308193.1, 532 aa), NAMU_RS17900 (WP_015748781.1, 339 aa), NAMU_RS19880 (WP_015749134.1, 371 aa)
- PabA, Anthranilate/para-aminobenzoate synthase component II (glutamine amidotransferase) (COG0512): NAMU_RS00380 (WP_041369534.1, 214 aa)
- TrpD, Anthranilate phosphoribosyltransferase glycosyltransferase domain (COG0547; EC 2.4.2.18): NAMU_RS16045 (WP_015748444.1, 354 aa)
  N-(5-phospho-beta-D-ribosyl)anthranilate + diphosphate = 5-phospho-alpha-D-ribose 1-diphosphate + anthranilate
- TrpC, Indole-3-glycerol phosphate synthase (COG0134; EC 4.1.1.48): NAMU_RS15185 (WP_015748278.1, 269 aa)
  1-(2-carboxyphenylamino)-1-deoxy-D-ribulose 5-phosphate + H(+) = (1S,2R)-1-C-(indol-3-yl)glycerol 3-phosphate + CO2 + H2O
- TrpA, Tryptophan synthase alpha chain (COG0159; EC 4.2.1.20): NAMU_RS15175 (WP_015748276.1, 302 aa)
  (1S,2R)-1-C-(indol-3-yl)glycerol 3-phosphate + L-serine = D-glyceraldehyde 3-phosphate + L-tryptophan + H2O
- TrpB, Tryptophan synthase beta chain (COG0133; EC 4.2.1.20): NAMU_RS15180 (WP_015748277.1, 423 aa)
  (1S,2R)-1-C-(indol-3-yl)glycerol 3-phosphate + L-serine = D-glyceraldehyde 3-phosphate + L-tryptophan + H2O
- TrpB2, Predicted alternative tryptophan synthase beta-subunit (paralog of TrpB) (COG1350; EC 4.2.1.20): NAMU_RS02945 (WP_015745925.1, 452 aa)
  (1S,2R)-1-C-(indol-3-yl)glycerol 3-phosphate + L-serine = D-glyceraldehyde 3-phosphate + L-tryptophan + H2O
Not found in this genome: AroGA (COG2876), AroG1 (COG0722), AroD (COG0710), AroK2 (COG1685), AroH (COG4401), TrpF (COG0135)
